Steroid degradation - Acinetobacter guillouiae
KEGG pathway agu00984
Organism: Acinetobacter guillouiae (Prokaryotes > Bacteria > other Gammaproteobacteria > Acinetobacter)
Projected from a reference pathway through KEGG orthologs, so not all of it need apply to this organism.
Class: Metabolism > Xenobiotics biodegradation and metabolism

Reactions:
  3-[(3aS,4S,5R,7aS)-5-Hydroxy-7a-methyl-1-oxooctahydro-1H-inden-4-yl]-3-oxopropanoyl-CoA => Acetyl-CoA + (3aS,4S,5R,7aS)-5-Hydroxy-7a-methyl-1-oxooctahydro-1H-indene-4-carboxyl-CoA. 3-[(3aS,4S,5R,7aS)-5-Hydroxy-7a-methyl-1-oxooctahydro-1H-inden-4-yl]-3-oxopropanoyl-CoA + CoA <=> (3aS,4S,5R,7aS)-5-Hydroxy-7a-methyl-1-oxooctahydro-1H-indene-4-carboxyl-CoA + Acetyl-CoA (R13479, EC 2.3.1.16). Catalysed by acetyl-CoA acyltransferase: fadA (AS4_02670).
  9-Carboxy-6-methyl-3,7-dioxononanoyl-CoA => Acetyl-CoA + 7-Carboxy-4-methyl-5-oxoheptanoyl-CoA. 9-Carboxy-6-methyl-3,7-dioxononanoyl-CoA + CoA <=> 7-Carboxy-4-methyl-5-oxoheptanoyl-CoA + Acetyl-CoA (R13483, EC 2.3.1.16). Catalysed by acetyl-CoA acyltransferase: fadA.
  (25R)-3-Oxocholest-4-en-26-oyl-CoA <=> (25S)-3-Oxocholest-4-en-26-oyl-CoA (R13462, EC 5.1.99.4). Catalysed by alpha-methylacyl-CoA racemase: mcr (AS4_36790).
  3,24-Dioxocholest-4-en-26-oyl-CoA => Propanoyl-CoA + 3-Oxochol-4-en-24-oyl-CoA. 3,24-Dioxocholest-4-en-26-oyl-CoA + CoA <=> 3-Oxochol-4-en-24-oyl-CoA + Propanoyl-CoA (R13467, EC 2.3.1.16). Catalysed by acetyl-CoA acyltransferase: fadA.
  3,22-Dioxochol-4-en-24-oyl-CoA => Acetyl-CoA + 3-Oxopregnene-20-carboxyl-CoA. 3,22-Dioxochol-4-en-24-oyl-CoA + CoA <=> 3-Oxopregnene-20-carboxyl-CoA + Acetyl-CoA (R13471, EC 2.3.1.16). Catalysed by acetyl-CoA acyltransferase: fadA.
